A KEGG organism pathway
Organism: Rhodanobacter glycinis (Prokaryotes > Bacteria > other Gammaproteobacteria > Rhodanobacter)
Genes are placed on KEGG's reference pathway by orthology. The organism may not use every step.
Only part of this genome's gene assignments is listed here.

Genes:
  CS053_06725: glycosyl hydrolase [K01201; EC 3.2.1.45]
  CS053_17815: family 20 glycosylhydrolase [K12373; EC 3.2.1.52]

This pathway is Other glycan degradation - Rhodanobacter glycinis.
KEGG pathway rgl00511
Class: Metabolism > Glycan biosynthesis and metabolism
